Protoheme biosynthesis in Thermocrinis ruber

Class: Porphyrin-containing compound metabolism. Proteins placed by automatic annotation (unreviewed entries).

Sub-pathway: protoheme from protoporphyrin-IX
Step 1 of 1: protoporphyrin ferrochelatase (EC 4.98.1.1); coproporphyrin ferrochelatase (EC 4.99.1.9). Genes: hemH (THERU_05980, W0DGB2)
  heme b + 2 H(+) = protoporphyrin IX + Fe(2+) [RHEA:22584]
  Fe-coproporphyrin III + 2 H(+) = coproporphyrin III + Fe(2+) [RHEA:49572]

Not placed at a step:
Member: coproporphyrinogen III oxidase (coproporphyrin-forming) (EC 1.3.3.15). Genes: THERU_08125 (W0DI48)
  coproporphyrinogen III + 3 O2 = coproporphyrin III + 3 H2O2 [RHEA:43436]
